A KEGG organism pathway
Organism: Solitalea lacus (Prokaryotes > Bacteria > Bacteroidota > Solitalea)
Genes are placed on KEGG's reference pathway by orthology. The organism may not use every step.

Reaction sequence 1
1. Acetyl-CoA + Oxaloacetate <=> Citrate. Citrate + CoA <=> Acetyl-CoA + H2O + Oxaloacetate (R00351, EC 2.3.3.1). Catalysed by citrate synthase: L2B55_10300.
2. Citrate <=> cis-Aconitate. Citrate <=> cis-Aconitate + H2O (R01325, EC 4.2.1.3). Catalysed by aconitate hydratase A / 2-methylisocitrate dehydratase: L2B55_16125.
3. cis-Aconitate <=> Isocitrate. Isocitrate <=> cis-Aconitate + H2O (R01900, EC 4.2.1.3). Catalysed by aconitate hydratase A / 2-methylisocitrate dehydratase: L2B55_16125.
4. Isocitrate => Glyoxylate. Isocitrate <=> Succinate + Glyoxylate (R00479, EC 4.1.3.1). Catalysed by isocitrate/methylisocitrate lyase: aceA (L2B55_04240).
5. Acetyl-CoA + Glyoxylate <=> (S)-Malate. (S)-Malate + CoA <=> Acetyl-CoA + H2O + Glyoxylate (R00472, EC 2.3.3.9). Catalysed by malate synthase: aceB (L2B55_04245).
6. (S)-Malate <=> Oxaloacetate. (S)-Malate + NAD+ <=> Oxaloacetate + NADH + H+ (R00342, EC 1.1.1.37). Catalysed by malate dehydrogenase: mdh (L2B55_06355).

Reaction sequence 2
1. Propanoyl-CoA => (S)-Methylmalonyl-CoA. ATP + Propanoyl-CoA + HCO3- <=> ADP + Orthophosphate + (S)-Methylmalonyl-CoA (R01859, EC 6.4.1.3). Catalysed by propionyl-CoA carboxylase beta subunit: L2B55_16210.
2. (S)-Methylmalonyl-CoA => (R)-Methylmalonyl-CoA. (R)-Methylmalonyl-CoA <=> (S)-Methylmalonyl-CoA (R02765, EC 5.1.99.1). Catalysed by methylmalonyl-CoA/ethylmalonyl-CoA epimerase: mce (L2B55_07580).
3. (R)-Methylmalonyl-CoA <=> Succinyl-CoA (R00833, EC 5.4.99.2). Catalysed by methylmalonyl-CoA mutase, N-terminal domain: L2B55_04445; methylmalonyl-CoA mutase, C-terminal domain: L2B55_02895.

Further reactions
- Acetyl-CoA => Acetoacetyl-CoA. 2 Acetyl-CoA <=> CoA + Acetoacetyl-CoA (R00238, EC 2.3.1.9). Catalysed by acetyl-CoA C-acetyltransferase: L2B55_12520.
- (2S)-Ethylmalonyl-CoA <=> (2R)-Ethylmalonyl-CoA (R09979, EC 5.1.99.1). Catalysed by methylmalonyl-CoA/ethylmalonyl-CoA epimerase: mce.
- Glycine => L-Serine. 5,10-Methylenetetrahydrofolate + Glycine + H2O <=> Tetrahydrofolate + L-Serine (R00945, EC 2.1.2.1). Catalysed by glycine hydroxymethyltransferase: L2B55_03655.
- Glycine => Ammonia. Glycine + Tetrahydrofolate + NAD+ <=> 5,10-Methylenetetrahydrofolate + Ammonia + CO2 + NADH + H+ (R01221, EC 1.4.1.27). Catalysed by glycine cleavage system P protein (glycine dehydrogenase): gcvP (L2B55_04270); dihydrolipoyl dehydrogenase: lpdA (L2B55_10820), lpdA (L2B55_16710); glycine cleavage system T protein (aminomethyltransferase): gcvT (L2B55_04740); glycine cleavage system H protein: gcvH (L2B55_03750).
- L-Glutamate => L-Glutamine. ATP + L-Glutamate + Ammonia <=> ADP + Orthophosphate + L-Glutamine (R00253, EC 6.3.1.2). Catalysed by glutamine synthetase: L2B55_11800, L2B55_17585.
- L-Glutamine + 2-Oxoglutarate => L-Glutamate. 2 L-Glutamate + 2 Oxidized ferredoxin <=> L-Glutamine + 2-Oxoglutarate + 2 Reduced ferredoxin + 2 H+ (R00021, EC 1.4.7.1). Catalysed by glutamate synthase (ferredoxin): gltB (L2B55_10630).
- Acetate => Acetyl-CoA. ATP + Acetate + CoA <=> AMP + Diphosphate + Acetyl-CoA (R00235, EC 6.2.1.1). Catalysed by acetyl-CoA synthetase: acs (L2B55_15765).
- 4-Hydroxy-2-oxoglutarate <=> Pyruvate + Glyoxylate (R00470, EC 4.1.3.42). Catalysed by 2-dehydro-3-deoxyphosphogluconate aldolase / (4S)-4-hydroxy-2-oxoglutarate aldolase: L2B55_01965, L2B55_18220.

The pathway described above: Glyoxylate and dicarboxylate metabolism - Solitalea lacus
KEGG pathway slas00630
Class: Metabolism > Carbohydrate metabolism

Modules complete in this genome
- Glyoxylate cycle (M00012)
- Glycine cleavage system (M00621)
